Organism: Chloropsis cyanopogon. Proteins placed by automatic annotation (unreviewed entries).

Member: aldose 1-epimerase (EC 5.1.3.3). Genes: Galm (CHLCYA_R10522, A0A852B0U9)
  alpha-D-glucose = beta-D-glucose [RHEA:10264]
  alpha-D-galactose = beta-D-galactose [RHEA:28675]
Member: UDP-glucose--hexose-1-phosphate uridylyltransferase (EC 2.7.7.12). Genes: Galt (CHLCYA_R01104, A0A852B6X4)
  alpha-D-galactose 1-phosphate + UDP-alpha-D-glucose = alpha-D-glucose 1-phosphate + UDP-alpha-D-galactose [RHEA:13989]
Member: UDP-glucose 4-epimerase (EC 5.1.3.2); UDP-N-acetylglucosamine 4-epimerase (EC 5.1.3.7). Genes: Gale (CHLCYA_R09505, A0A852BAY5)
  UDP-alpha-D-glucose = UDP-alpha-D-galactose [RHEA:22168]
  UDP-N-acetyl-alpha-D-glucosamine = UDP-N-acetyl-alpha-D-galactosamine [RHEA:20517]

Pathway: galactose metabolism (carbohydrate metabolism) in Chloropsis cyanopogon.
